S-adenosyl-L-methionine biosynthesis in Massilia cellulosiltytica

Class: Amino-acid biosynthesis. Proteins placed by automatic annotation (unreviewed entries).

Sub-pathway: S-adenosyl-L-methionine from L-methionine
Step 1 of 1: methionine adenosyltransferase (EC 2.5.1.6). Genes: metK (GPY61_02480, A0A7X3K5E0)
  L-methionine + ATP + H2O = S-adenosyl-L-methionine + phosphate + diphosphate [RHEA:21080]
